A KEGG organism pathway
Organism: Haliotis rubra (blacklip abalone) (Eukaryotes > Animals > other Protostomes > Mollusks)
Projected from a reference pathway through KEGG orthologs, so not all of it need apply to this organism.

Reactions:
* OPC8-CoA => trans-2-Enoyl-OPC8-CoA. OPC8-CoA + FAD <=> trans-2-Enoyl-OPC8-CoA + FADH2 (R07888, EC 1.3.3.6). Catalysed by acyl-CoA oxidase: 124263279, 124256479, 124254675.
* 3-Oxo-OPC8-CoA => OPC6-CoA. OPC6-CoA + Acetyl-CoA <=> CoA + 3-Oxo-OPC8-CoA (R07891, EC 2.3.1.16). Catalysed by acetyl-CoA acyltransferase 1: 124264492.
* OPC6-CoA => trans-2-Enoyl-OPC6-CoA. OPC6-CoA + FAD <=> trans-2-Enoyl-OPC6-CoA + FADH2 (R07892, EC 1.3.3.6). Catalysed by acyl-CoA oxidase: 124263279, 124256479, 124254675.
* 3-Oxo-OPC6-CoA => OPC4-CoA. OPC4-CoA + Acetyl-CoA <=> CoA + 3-Oxo-OPC6-CoA (R07895, EC 2.3.1.16). Catalysed by acetyl-CoA acyltransferase 1: 124264492.
* OPC4-CoA => trans-2-Enoyl-OPC4-CoA. OPC4-CoA + FAD <=> trans-2-Enoyl-OPC4-CoA + FADH2 (R07896, EC 1.3.3.6). Catalysed by acyl-CoA oxidase: 124263279, 124256479, 124254675.
* 3-Oxo-OPC4-CoA => (+)-7-Isojasmonic acid CoA. (+)-7-Isojasmonic acid CoA + Acetyl-CoA <=> CoA + 3-Oxo-OPC4-CoA (R07899, EC 2.3.1.16). Catalysed by acetyl-CoA acyltransferase 1: 124264492.
* (9Z,12Z,15Z)-Octadecatrienoic acid => Stearidonic acid. (9Z,12Z,15Z)-Octadecatrienoic acid + Reduced acceptor + Oxygen <=> Stearidonic acid + Acceptor + 2 H2O (R07861, EC 1.14.19.-). Catalysed by acyl-CoA 6-desaturase (Delta-6 desaturase): 124253964, 124284977.
* Phosphatidylcholine => (9Z,12Z,15Z)-Octadecatrienoic acid. Phosphatidylcholine + H2O <=> 1-Acyl-sn-glycero-3-phosphocholine + (9Z,12Z,15Z)-Octadecatrienoic acid (R07859, EC 3.1.1.4). Catalysed by secretory phospholipase A2: 124276636, 124253753, 124284889, 124274029; phospholipase B1, membrane-associated: 124286166; cytosolic phospholipase A2: 124259172, 124271084; calcium-independent phospholipase A2: 124282138, 124270551; HRAS-like suppressor 3: 124265554, 124266530, 124255115, 124255122, 124290866, 124290870, 124267787, 124267788, 124269837, 124269846, 124269858, 124269868, 124269890, 124284494, 124284531, 124274722, 124274724.
* Phosphatidylcholine => (9Z,12Z,15Z)-Octadecatrienoic acid. Phosphatidylcholine + H2O <=> 2-Acyl-sn-glycero-3-phosphocholine + (9Z,12Z,15Z)-Octadecatrienoic acid (R07860, EC 3.1.1.32). Catalysed by HRAS-like suppressor 3: 124265554, 124266530, 124255115, 124255122, 124290866, 124290870, 124267787, 124267788, 124269837, 124269846, 124269858, 124269868, 124269890, 124284494, 124284531, 124274722, 124274724.

This pathway is alpha-Linolenic acid metabolism - Haliotis rubra (blacklip abalone).
KEGG pathway hrj00592
Class: Metabolism > Lipid metabolism
